Pathway: Lysine degradation - Cryptococcus deuterogattii
KEGG pathway cdeu00310
Organism: Cryptococcus deuterogattii (Eukaryotes > Fungi > Basidiomycetes > Tremellomycetes)
Derived from the reference map by orthology, which does not show that the pathway is active here.
Class: Metabolism > Amino acid metabolism

## Lysine degradation, lysine => saccharopine => acetoacetyl-CoA (module M00032, partly present)
1. L-Lysine => N6-(L-1,3-Dicarboxypropyl)-L-lysine. N6-(L-1,3-Dicarboxypropyl)-L-lysine + NADP+ + H2O <=> L-Lysine + 2-Oxoglutarate + NADPH + H+ (R00716, EC 1.5.1.8). Catalysed by alpha-aminoadipic semialdehyde synthase: CNBG_0322.
2. N6-(L-1,3-Dicarboxypropyl)-L-lysine <=> L-2-Aminoadipate 6-semialdehyde. N6-(L-1,3-Dicarboxypropyl)-L-lysine + NAD+ + H2O <=> L-Glutamate + L-2-Aminoadipate 6-semialdehyde + NADH + H+ (R02313, EC 1.5.1.9). Catalysed by alpha-aminoadipic semialdehyde synthase: CNBG_0322.
3. L-2-Aminoadipate 6-semialdehyde => L-2-Aminoadipate. L-2-Aminoadipate 6-semialdehyde + NAD+ + H2O <=> L-2-Aminoadipate + NADH + H+ (R03102, EC 1.2.1.31). Catalysed by aldehyde dehydrogenase family 7 member A1: CNBG_1196. Alternatively: L-2-Aminoadipate 6-semialdehyde + NADP+ + H2O <=> L-2-Aminoadipate + NADPH + H+ (R03103, EC 1.2.1.31). Catalysed by aldehyde dehydrogenase family 7 member A1: CNBG_1196.
4. L-2-Aminoadipate <=> 2-Oxoadipate. Reaction R01939. No gene is listed for this step.
5. 2-Oxoadipate + Enzyme N6-(lipoyl)lysine => [Dihydrolipoyllysine-residue succinyltransferase] S-glutaryldihydrolipoyllysine. Reaction R01940 or R13166 then R13167. No gene is listed for this step.
6. [Dihydrolipoyllysine-residue succinyltransferase] S-glutaryldihydrolipoyllysine => Glutaryl-CoA. Glutaryl-CoA + Enzyme N6-(dihydrolipoyl)lysine <=> CoA + [Dihydrolipoyllysine-residue succinyltransferase] S-glutaryldihydrolipoyllysine (R02571, EC 2.3.1.61). Catalysed by 2-oxoglutarate dehydrogenase E2 component (dihydrolipoamide succinyltransferase): CNBG_0002.
* Alternative to steps 5-6: 2-Oxoadipate => Glutaryl-CoA. 2-Oxoadipate + CoA + NAD+ <=> Glutaryl-CoA + CO2 + NADH + H+ (R01933, EC 1.2.1.-). Catalysed by dihydrolipoyl dehydrogenase: CNBG_5871; 2-oxoglutarate dehydrogenase E2 component (dihydrolipoamide succinyltransferase): CNBG_0002.
7. New starting compound: Enzyme N6-(dihydrolipoyl)lysine => Enzyme N6-(lipoyl)lysine. Enzyme N6-(dihydrolipoyl)lysine + NAD+ <=> Enzyme N6-(lipoyl)lysine + NADH + H+ (R07618, EC 1.8.1.4). Catalysed by dihydrolipoyl dehydrogenase: CNBG_5871.
8. From the product of step 6: Glutaryl-CoA => Crotonoyl-CoA. Glutaryl-CoA + Electron-transferring flavoprotein <=> Crotonoyl-CoA + Reduced electron-transferring flavoprotein + CO2 (R02488, EC 1.3.8.6). Catalysed by glutaryl-CoA dehydrogenase: CNBG_2321.
9. Crotonoyl-CoA => (S)-3-Hydroxybutanoyl-CoA. (S)-3-Hydroxybutanoyl-CoA <=> Crotonoyl-CoA + H2O (R03026, EC 4.2.1.17). Catalysed by enoyl-CoA hydratase: CNBG_2539.
10. (S)-3-Hydroxybutanoyl-CoA <=> Acetoacetyl-CoA. (S)-3-Hydroxybutanoyl-CoA + NAD+ <=> Acetoacetyl-CoA + NADH + H+ (R01975, EC 1.1.1.35). Catalysed by 3-hydroxyacyl-CoA dehydrogenase: CNBG_2744, CNBG_3397.

## Further reactions
* 5-Oxopentanoate <=> Glutarate. 5-Oxopentanoate + NAD+ + H2O <=> Glutarate + NADH + H+ (R02401, EC 1.2.1.20). Catalysed by succinate-semialdehyde dehydrogenase / glutarate-semialdehyde dehydrogenase: CNBG_0607, CNBG_2596.
* Acetoacetyl-CoA => Acetyl-CoA. 2 Acetyl-CoA <=> CoA + Acetoacetyl-CoA (R00238, EC 2.3.1.9). Catalysed by acetyl-CoA C-acetyltransferase: CNBG_3562.
* L-Lysine => N6-(L-1,3-Dicarboxypropyl)-L-lysine. N6-(L-1,3-Dicarboxypropyl)-L-lysine + NAD+ + H2O <=> L-Lysine + 2-Oxoglutarate + NADH + H+ (R00715, EC 1.5.1.7). Catalysed by saccharopine dehydrogenase (NAD+, L-lysine forming): CNBG_5912.
* N6-(L-1,3-Dicarboxypropyl)-L-lysine <=> L-2-Aminoadipate 6-semialdehyde. N6-(L-1,3-Dicarboxypropyl)-L-lysine + NADP+ + H2O <=> L-Glutamate + L-2-Aminoadipate 6-semialdehyde + NADPH + H+ (R02315, EC 1.5.1.10). Catalysed by spermidine synthase / saccharopine dehydrogenase (NADP+, L-glutamate-forming): CNBG_2136.
* L-Pipecolate => (S)-2,3,4,5-Tetrahydropyridine-2-carboxylate. L-Pipecolate + Oxygen <=> (S)-2,3,4,5-Tetrahydropyridine-2-carboxylate + Hydrogen peroxide (R02204, EC 1.5.3.7). Catalysed by sarcosine oxidase / L-pipecolate oxidase: CNBG_3625, CNBG_4575, CNBG_4726.
* Protein lysine => Protein N6-methyl-L-lysine. Protein lysine + S-Adenosyl-L-methionine <=> Protein N6-methyl-L-lysine + S-Adenosyl-L-homocysteine (R03875, EC 2.1.1.354, 2.1.1.355, 2.1.1.357, 2.1.1.359, 2.1.1.360). Catalysed by [histone H3]-lysine9 N-trimethyltransferase SUV39H: CNBG_4448; [histone H3]-lysine4 N-trimethyltransferase SETD1: CNBG_0809; [histone H3]-lysine79 N-trimethyltransferase: CNBG_3059; [histone H3]-lysine36 N-dimethyltransferase SETMAR: CNBG_4431; [histone H3]-lysine36 N-trimethyltransferase: CNBG_2397.
* Protein N6-methyl-L-lysine => Protein N6,N6-dimethyl-L-lysine. S-Adenosyl-L-methionine + Protein N6-methyl-L-lysine <=> S-Adenosyl-L-homocysteine + Protein N6,N6-dimethyl-L-lysine (R04866, EC 2.1.1.354, 2.1.1.355, 2.1.1.357, 2.1.1.359, 2.1.1.360, 2.1.1.362). Catalysed by [histone H3]-lysine9 N-trimethyltransferase SUV39H: CNBG_4448; [histone H3]-lysine4 N-trimethyltransferase SETD1: CNBG_0809; [histone H3]-lysine79 N-trimethyltransferase: CNBG_3059; [histone H4]-N-methyl-L-lysine20 N-methyltransferase: CNBG_3406; [histone H3]-lysine36 N-dimethyltransferase SETMAR: CNBG_4431; [histone H3]-lysine36 N-trimethyltransferase: CNBG_2397.
* Protein N6,N6-dimethyl-L-lysine => Protein N6,N6,N6-trimethyl-L-lysine. S-Adenosyl-L-methionine + Protein N6,N6-dimethyl-L-lysine <=> S-Adenosyl-L-homocysteine + Protein N6,N6,N6-trimethyl-L-lysine (R04867, EC 2.1.1.354, 2.1.1.355, 2.1.1.359, 2.1.1.360). Catalysed by [histone H3]-lysine9 N-trimethyltransferase SUV39H: CNBG_4448; [histone H3]-lysine4 N-trimethyltransferase SETD1: CNBG_0809; [histone H3]-lysine79 N-trimethyltransferase: CNBG_3059; [histone H3]-lysine36 N-trimethyltransferase: CNBG_2397.
* N6,N6,N6-Trimethyl-L-lysine => (3S)-3-Hydroxy-N6,N6,N6-trimethyl-L-lysine. N6,N6,N6-Trimethyl-L-lysine + 2-Oxoglutarate + Oxygen <=> (3S)-3-Hydroxy-N6,N6,N6-trimethyl-L-lysine + Succinate + CO2 (R03451, EC 1.14.11.8). Catalysed by trimethyllysine dioxygenase: CNBG_1861.
* 4-Trimethylammoniobutanal => 4-Trimethylammoniobutanoate. 4-Trimethylammoniobutanal + NAD+ + H2O <=> 4-Trimethylammoniobutanoate + NADH + H+ (R03283, EC 1.2.1.3). Catalysed by aldehyde dehydrogenase (NAD+): CNBG_0649, CNBG_1937, CNBG_4577, CNBG_4751; aldehyde dehydrogenase family 7 member A1: CNBG_1196.
* 4-Trimethylammoniobutanoate => Carnitine. 4-Trimethylammoniobutanoate + 2-Oxoglutarate + Oxygen <=> Carnitine + Succinate + CO2 (R02397, EC 1.14.11.1). Catalysed by gamma-butyrobetaine dioxygenase: CNBG_1501.

## Other genes on the map
* CNBG_2025: 3-hydroxyacyl-CoA dehydrogenase
* CNBG_4473: 3-hydroxyacyl-CoA dehydrogenase
